Organism: Mus musculus
Source: Rat Genome Database disease ontology annotations
Evidence codes: ISO sequence orthology

Genes annotated directly (72):
- Qrich1 (glutamine-rich 1): ISO from ClinVar PMID:25741868
- Mthfr (methylenetetrahydrofolate reductase): susceptibility, ISO PMID:21635773
- Esr1 (estrogen receptor 1 (alpha)): ISO from OMIM; ISO from CTD PMID:15133719; ISO from ClinVar PMID:25741868
- Pycr1 (pyrroline-5-carboxylate reductase 1): ISO from ClinVar PMID:19576563
- Mfn1 (mitofusin 1): ISO PMID:27984195
- Ctc1 (CTS telomere maintenance complex component 1): ISO from ClinVar PMID:22267198
- Ppp2r5d (protein phosphatase 2, regulatory subunit B', delta): ISO from ClinVar PMID:19344873
- Atrx (ATRX, chromatin remodeler): ISO from ClinVar PMID:23352163
- Pde3a (phosphodiesterase 3A, cGMP inhibited): ISO from ClinVar PMID:25961942
- Trpv1 (transient receptor potential cation channel, subfamily V, member 1): ISO PMID:22162417
- Nos3 (nitric oxide synthase 3, endothelial cell): ISO PMID:16123422
- Zfyve26 (zinc finger, FYVE domain containing 26): ISO from ClinVar PMID:18394578
- Prdm16 (PR domain containing 16): ISO from CTD PMID:21666692
- Dysf (dysferlin): ISO from ClinVar PMID:19084402
- Gata2 (GATA binding protein 2): ISO from ClinVar PMID:21670465
- Calca (calcitonin/calcitonin-related polypeptide, alpha): ISO from CTD PMID:12574409; ISO PMID:20959432 | treatment, ISO PMID:32522232
- Atp1a2 (ATPase, Na+/K+ transporting, alpha 2 polypeptide): ISO from ClinVar PMID:16344534
- Arid1a (AT-rich interaction domain 1A): ISO from ClinVar PMID:25741868
- Slc25a46 (solute carrier family 25, member 46): ISO from ClinVar PMID:25741868
- Scn5a (sodium channel, voltage-gated, type V, alpha): ISO from ClinVar PMID:11804990
- Pmpca (peptidase (mitochondrial processing) alpha): ISO from ClinVar PMID:26657514
- Pmm2 (phosphomannomutase 2): ISO from ClinVar PMID:10386614
- Htr7 (5-hydroxytryptamine (serotonin) receptor 7): ISO PMID:20236348
- Dnah1 (dynein, axonemal, heavy chain 1): ISO from ClinVar PMID:25741868
- Hnrnpu (heterogeneous nuclear ribonucleoprotein U): ISO from ClinVar PMID:22678713
- Nexmif (neurite extension and migration factor): ISO from ClinVar PMID:25741868
- Htr2a (5-hydroxytryptamine (serotonin) receptor 2A): ISO from CTD PMID:12482207
- Smarcal1 (SNF2 related chromatin remodeling ATPase like 1): ISO from ClinVar PMID:11799392
- Ppox (protoporphyrinogen oxidase): ISO from ClinVar PMID:25741868
- Htr1f (5-hydroxytryptamine (serotonin) receptor 1F): ISO from CTD PMID:35115687
- Dsp (desmoplakin): ISO from ClinVar PMID:21606396
- Lrp1 (low density lipoprotein receptor-related protein 1): ISO from CTD PMID:21666692
- Calcb (calcitonin-related polypeptide, beta): ISO from CTD PMID:35115687
- Acvrl1 (activin A receptor, type II-like 1): ISO from ClinVar PMID:10767348
- Tsc2 (TSC complex subunit 2): ISO from ClinVar PMID:18792920
- Kcnk18 (potassium channel, subfamily K, member 18): ISO from ClinVar PMID:20871611 | susceptibility, ISO from OMIM
- Clcn1 (chloride channel, voltage-sensitive 1): ISO from ClinVar PMID:10737121
- Trpm8 (transient receptor potential cation channel, subfamily M, member 8): ISO from CTD PMID:21666692
- Nf1 (neurofibromin 1): ISO from ClinVar PMID:10712197
- Frmd5 (FERM domain containing 5): ISO from ClinVar PMID:25741868
- Ednra (endothelin receptor type A): ISO from OMIM; ISO PMID:11376172; ISO from ClinVar PMID:25741868
- Tbc1d24 (TBC1 domain family, member 24): ISO from ClinVar PMID:24033266
- Ehmt1 (euchromatic histone methyltransferase 1): ISO from ClinVar PMID:25741868
- Pdgfrb (platelet derived growth factor receptor, beta polypeptide): ISO from ClinVar PMID:28492532
- Phactr1 (phosphatase and actin regulator 1): ISO PMID:27066539; ISO PMID:28957430
- Fos (Fos proto-oncogene, AP-1 transcription factor subunit): treatment, ISO PMID:32522232
- Myh6 (myosin, heavy polypeptide 6, cardiac muscle, alpha): ISO from ClinVar PMID:15998695
- Actg1 (actin, gamma, cytoplasmic 1): ISO from ClinVar PMID:25741868
- Cd40lg (CD40 ligand): ISO PMID:21331754
- Chd7 (chromodomain helicase DNA binding protein 7): ISO from ClinVar PMID:16400610
- Cacna1a (calcium channel, voltage-dependent, P/Q type, alpha 1A subunit): ISO from ClinVar PMID:10024348; ISO PMID:24108129
- Eif2b5 (eukaryotic translation initiation factor 2B, subunit 5 epsilon): ISO from ClinVar PMID:25989649
- Spop (speckle-type BTB/POZ protein): ISO from ClinVar PMID:25741868
- Reln (reelin): ISO from ClinVar PMID:25741868
- Myh3 (myosin, heavy polypeptide 3, skeletal muscle, embryonic): ISO from ClinVar PMID:16642020
- Tnf (tumor necrosis factor): ISO from ClinVar PMID:25741868 | susceptibility, ISO from OMIM
- Tnfrsf13b (tumor necrosis factor receptor superfamily, member 13b): ISO from ClinVar PMID:16007086
- Tgfbr2 (transforming growth factor, beta receptor II): ISO from CTD PMID:16885183
- Kcnc1 (potassium voltage gated channel, Shaw-related subfamily, member 1): ISO from ClinVar PMID:25401298
- Slc2a1 (solute carrier family 2 (facilitated glucose transporter), member 1): ISO from ClinVar PMID:21555602
- Sugct (succinyl-CoA glutarate-CoA transferase): ISO from CTD PMID:23793025
- Cryba1 (crystallin, beta A1): ISO from ClinVar PMID:11006214
- Fhl5 (four and a half LIM domains 5): ISO from CTD PMID:23793025
- Snip1 (Smad nuclear interacting protein 1): ISO from ClinVar PMID:25741868
- Notch3 (notch 3): ISO from ClinVar PMID:20301673
- mt-Nd1 (NADH dehydrogenase 1, mitochondrial): ISO from ClinVar PMID:15466014
- Stim1 (stromal interaction molecule 1): ISO from ClinVar PMID:25741868
- Alpl (alkaline phosphatase, liver/bone/kidney): ISO from ClinVar PMID:25741868
- Nppb (natriuretic peptide type B): ISO PMID:22165670
- Kcnd3 (potassium voltage-gated channel, Shal-related family, member 3): ISO from ClinVar PMID:25741868
- Abcg8 (ATP binding cassette subfamily G member 8): ISO from ClinVar PMID:11099417
- Kcnma1 (potassium large conductance calcium-activated channel, subfamily M, alpha member 1): ISO from ClinVar PMID:28492532

Genes annotated directly: ISO from ClinVar (9):
Aff2, Ankrd11, Brwd3, Cc2d1a, Dscam, Dyrk1a, Gata3, Slc20a2, Trrap

Shown not to apply (2):
- Calca : no association, ISO PMID:21195698
- Maoa (monoamine oxidase A): no association, ISO PMID:15088153

Further genes annotated to more specific terms (22):
Afg2a Alpk1 Astn2 Dbh Dguok Drd2 Eno2 Hmox2 Ighmbp2 Ldlr Mef2d Mpped2 mt-Th Orai1 S100b Scn1a Sdhd Slc25a42 Tac1 Tgfb2 Trpv3 Wdr45

Disease: migraine
A brain disease that is characterized by moderate to severe headaches, nausea, extreme sensitivity to light and sound and intense unilaterial throbbing or pulsing.
Identifier: DOID:6364
Synonyms: abdominal migraine; abdominal migraines; acute confusional migraine; acute confusional migraines; cervical migraine syndrome; cervical migraine syndromes
Parent terms: is a Primary Headache Disorders
Child terms with annotated genes: Stormorken syndrome (2); migraine with aura (16); migraine without aura (15); Familial Basilar Migraine (1); Retinal Dystrophy, Optic Nerve Edema, Splenomegaly, Anhidrosis, and Migraine Headache Syndrome (1)
